2758443.3 (emmamglass/ProbioticsAndWomensHealth): beta-Alanine metabolism
Organism: Mixta mediterraneensis
8 reactions and 11 genes.
The model file names no subsystems; reactions are grouped by the subsystem or pathway that their identifiers have in BiGG, VMH, KEGG or MetaCyc, so a group may be only a fragment of its pathway.
Gene identifiers with a prefix, such as pey:EE896_05945, appear to be sequence matches in KEGG and can belong to other species.

1. 3-Hydroxypropionyl-CoA hydro-lyase (rxn32064_c), EC 4.2.1.116, 4.2.1.17
   3-Hydroxypropanoyl-CoA ⇌ Acrylyl-CoA + H2O  (cytosol)
   Genes: pey:EE896_05945 or pva:Pvag_3442 or dex:HWD60_13890

2. Propanoyl-Coa:(Acceptor) 2,3-Oxidoreductase (rxn32155_c), EC 1.3.99.3
   Acrylyl-CoA + FADH2 → FAD + Propionyl-CoA  (cytosol)
   Genes: sale:EPH95_03455 or sen:SACE_4690

3. Malonyl-CoA Decarboxylase (rxn32740_c), EC 4.1.1.9
   H+ + Malonyl-CoA → CO2 + Acetyl-CoA  (cytosol)
   Genes: sme:SMa0151

4. 3-Oxopropanoate:NAD+ oxidoreductase (decarboxylating, (rxn23817_c), EC 1.2.1.18, 1.2.1.27
   NAD + CoA + 3-Oxopropanoate ⇌ NADH + CO2 + Acetyl-CoA  (cytosol)
   Genes: pagg:AL522_22280 or pva:Pvag_3028

5. 3-Oxopropanoate:NADP+ oxidoreductase (decarboxylating, (rxn37807_c), EC 1.2.1.18
   NADP + CoA + 3-Oxopropanoate ⇌ NADPH + CO2 + Acetyl-CoA  (cytosol)
   Genes: pagg:AL522_22280 or pva:Pvag_3028

6. L-Aspartate 1-Carboxy-Lyase (Beta-Alanine-Forming) (rxn00346_c), EC 4.1.1.11, 4.1.1.15
   L-Aspartate + H+ → beta-Alanine + CO2  (cytosol)
   Genes: pagc:BEE12_10560

7. Pantoate:Beta-Alanine Ligase (Amp-Forming) (rxn35352_c), EC 6.3.2.1
   beta-Alanine + ATP + Pantoate → PAN + PPi + AMP + 2 H+  (cytosol)
   Genes: pam:PANA_0765

8. 3-Aminopropanoate:2-oxoglutarate aminotransferase (rxn28267_c), EC 2.6.1.19, 2.6.1.55
   2-Oxoglutarate + beta-Alanine ⇌ L-Glutamate + 3-Oxopropanoate  (cytosol)
   Genes: pagc:BEE12_00030